Pyruvate metabolism in Olsenella scatoligenes SK9K4
Subsystem of EMBL GEMs Olsenella scatoligenes SK9K4, a genome-scale metabolic model of Olsenella scatoligenes SK9K4. It holds 10 reactions and 12 genes.
The model file names no subsystems; reactions are grouped by the subsystem or pathway that their identifiers have in BiGG, VMH, KEGG or MetaCyc, so a group may be only a fragment of its pathway.

1. Acetate kinase, EC 2.7.2.15
   Acetate + ATP ⇌ Acetyl phosphate + ADP  (cytosol)
   Genes: WP_059054570.1

2. Phosphotransacetylase, EC 2.3.1.8
   Acetyl-CoA + Phosphate ⇌ Acetyl phosphate + CoA  (cytosol)
   Genes: WP_059054558.1

3. D-Lactaldehyde NAD+ oxidoreductase (glutathione-formylating)
   Reduced glutathione + D-Lactaldehyde + NAD+ ⇌ H+ + (R)-S-Lactoylglutathione + NADH  (cytosol)

4. D-lactate dehydrogenase, EC 1.1.1.28
   D-Lactate + NAD+ ⇌ H+ + NADH + Pyruvate  (cytosol)
   Genes: WP_059053391.1 or WP_059054766.1

5. Pyruvate formate lyase, EC 2.3.1.54
   CoA + Pyruvate → Acetyl-CoA + Formate  (cytosol)
   Genes: WP_059055005.1 or (WP_059052901.1 and WP_070807525.1) or (WP_059053623.1 and WP_059054957.1) or (WP_059055005.1 and WP_059055006.1)

6. Acetaldehyde dehydrogenase (acetylating), EC 1.2.1.10
   Acetaldehyde + CoA + NAD+ ⇌ Acetyl-CoA + H+ + NADH  (cytosol)
   Genes: WP_082667270.1

7. Acetaldehyde dehydrogenase
   Acetyl-CoA + 2 H+ + 2 NADH → CoA + Ethanol + 2 NAD+  (cytosol)
   Genes: WP_082667270.1

8. Alcohol dehydrogenase (ethanol), EC 1.1.1.71
   Ethanol + NAD+ ⇌ Acetaldehyde + H+ + NADH  (cytosol)
   Genes: WP_082667270.1

9. Oxaloacetate decarboxylase, EC 4.1.1.3
   H+ + Oxaloacetate → CO2 + Pyruvate  (cytosol)
   Genes: WP_082667221.1

10. Oxaloacetate decarboxylase sodium pump
   H+ [cytosol] + 2 Sodium [cytosol] + Oxaloacetate [cytosol] → CO2 [cytosol] + Pyruvate [cytosol] + 2 Sodium [periplasm]